MapMan bin: Cell wall organisation > hemicellulose > heteromannan > biosynthesis > mannan synthase activities
Species: Malus domestica
Database: MapMan bin assignment (PLAZA 5.0)
Identifier: 21.2.3.1.1
Parent bin: Cell wall organisation > hemicellulose > heteromannan > biosynthesis
Child terms with annotated genes: Cell wall organisation > hemicellulose > heteromannan > biosynthesis > mannan synthase activities > mannan synthase (CSLA) (6); Cell wall organisation > hemicellulose > heteromannan > biosynthesis > mannan synthase activities > mannan synthase (CSLD) (6)

Cell wall organisation > hemicellulose > heteromannan > biosynthesis > mannan synthase activities > mannan synthase (CSLA) (6):
- MD02G1245000
- MD03G1133700
- MD07G1071900
- MD11G1156200
- MD12G1016200
- MD14G1014300

Cell wall organisation > hemicellulose > heteromannan > biosynthesis > mannan synthase activities > mannan synthase (CSLD) (6):
- MD01G1236500
- MD04G1004000
- MD05G1144100
- MD05G1144400
- MD07G1309200
- MD10G1143700
